Organism: Populus trichocarpa
Source: MapMan bin assignment (PLAZA 5.0)

Genes assigned to this bin (1):
- LOC7479266 (replication factor C subunit 2)

MapMan bin: Cell cycle organisation > DNA replication > elongation > DNA-tracking platform > PCNA sliding clamp loader complex > component RFC2
Identifier: 13.2.3.4.2.2
Parent bin: Cell cycle organisation > DNA replication > elongation > DNA-tracking platform > PCNA sliding clamp loader complex
